Pathway: Arginine biosynthesis - Sulfurovum sp. NBC37-1
KEGG pathway sun00220
Organism: Sulfurovum sp. NBC37-1 (Prokaryotes > Bacteria > Campylobacterota > Sulfurovum)
The steps and any description are KEGG's general ones. This genome's genes are matched to them by orthology.
Class: Metabolism > Amino acid metabolism

Ornithine biosynthesis, glutamate => ornithine (module M00028, complete in this genome)
Step 1: L-Glutamate => N-Acetyl-L-glutamate. Acetyl-CoA + L-Glutamate <=> CoA + N-Acetyl-L-glutamate (R00259, EC 2.3.1.1). Catalysed by amino-acid N-acetyltransferase: SUN_1222; glutamate N-acetyltransferase / amino-acid N-acetyltransferase: SUN_2160.
Step 2: N-Acetyl-L-glutamate => N-Acetyl-L-glutamate 5-phosphate. ATP + N-Acetyl-L-glutamate <=> ADP + N-Acetyl-L-glutamate 5-phosphate (R02649, EC 2.7.2.8). Catalysed by acetylglutamate kinase: argB (SUN_1628).
Step 3: N-Acetyl-L-glutamate 5-phosphate => N-Acetyl-L-glutamate 5-semialdehyde. N-Acetyl-L-glutamate 5-semialdehyde + Orthophosphate + NADP+ <=> N-Acetyl-L-glutamate 5-phosphate + NADPH + H+ (R03443, EC 1.2.1.38). Catalysed by N-acetyl-gamma-glutamyl-phosphate reductase: argC (SUN_1304).
Step 4: N-Acetyl-L-glutamate 5-semialdehyde => N-Acetylornithine. N-Acetylornithine + 2-Oxoglutarate <=> N-Acetyl-L-glutamate 5-semialdehyde + L-Glutamate (R02283, EC 2.6.1.11). Catalysed by acetylornithine/N-succinyldiaminopimelate aminotransferase: SUN_0591.
Step 5: N-Acetylornithine <=> L-Ornithine. N-Acetylornithine + L-Glutamate <=> L-Ornithine + N-Acetyl-L-glutamate (R02282, EC 2.3.1.35). Catalysed by glutamate N-acetyltransferase / amino-acid N-acetyltransferase: SUN_2160.

Arginine biosynthesis, ornithine => arginine (module M00844, complete in this genome)
Step 1: Carbamoyl phosphate + L-Ornithine => L-Citrulline. Carbamoyl phosphate + L-Ornithine <=> Orthophosphate + L-Citrulline (R01398, EC 2.1.3.3). Catalysed by ornithine carbamoyltransferase: argF (SUN_2090).
Step 2: L-Citrulline + L-Aspartate => N-(L-Arginino)succinate. ATP + L-Citrulline + L-Aspartate <=> AMP + Diphosphate + N-(L-Arginino)succinate (R01954, EC 6.3.4.5). Catalysed by argininosuccinate synthase: argG (SUN_1685).
Step 3: N-(L-Arginino)succinate => L-Arginine + Fumarate. N-(L-Arginino)succinate <=> Fumarate + L-Arginine (R01086, EC 4.3.2.1). Catalysed by argininosuccinate lyase: argH (SUN_0544).

Ornithine-ammonia cycle (module M00978, partly present)
Step 1: Ammonia => L-Glutamine. ATP + L-Glutamate + Ammonia <=> ADP + Orthophosphate + L-Glutamine (R00253, EC 6.3.1.2). Catalysed by glutamine synthetase: glnA (SUN_0353).
Step 2: L-Glutamine => Carbamoyl phosphate. 2 ATP + L-Glutamine + HCO3- + H2O <=> 2 ADP + Orthophosphate + L-Glutamate + Carbamoyl phosphate (R00575, EC 6.3.5.5). Catalysed by carbamoyl-phosphate synthase large subunit: carB (SUN_1107); carbamoyl-phosphate synthase small subunit: carA (SUN_0176).
Step 3: Carbamoyl phosphate => L-Citrulline. Reaction R01398 (argF), as in step 1 of module M00844.
Step 4: L-Citrulline => N-(L-Arginino)succinate. Reaction R01954 (argG), as in step 2 of module M00844.
Step 5: N-(L-Arginino)succinate => L-Arginine. Reaction R01086 (argH), as in step 3 of module M00844.
Step 6: L-Arginine => CO2 + Ammonia. Reaction R13308. No gene is listed for this step.

Further reactions
- L-Glutamate <=> Ammonia. L-Glutamate + NADP+ + H2O <=> 2-Oxoglutarate + Ammonia + NADPH + H+ (R00248, EC 1.4.1.4). Catalysed by glutamate dehydrogenase (NADP+): gdhA (SUN_1928).
- L-Glutamine => Ammonia. L-Glutamine + H2O <=> L-Glutamate + Ammonia (R00256, EC 3.5.1.2, 6.3.5.5). Catalysed by glutaminase: SUN_0901; carbamoyl-phosphate synthase large subunit: carB; carbamoyl-phosphate synthase small subunit: carA; phosphoribosylformylglycinamidine synthase subunit PurQ / glutaminase: SUN_1463.
- 2-Oxoglutarate => L-Glutamate. L-Aspartate + 2-Oxoglutarate <=> Oxaloacetate + L-Glutamate (R00355, EC 2.6.1.1). Catalysed by aspartate aminotransferase: SUN_1362.

Modules complete in this genome
- Ornithine biosynthesis, glutamate => ornithine (M00028)
- Arginine biosynthesis, ornithine => arginine (M00844)
